A KEGG organism pathway
Organism: Actimicrobium sp. CCC2.4 (Prokaryotes > Bacteria > Betaproteobacteria > Actimicrobium)
Derived from the reference map by orthology, which does not show that the pathway is active here.

## Reactions
Urea => CO2. Urea + H2O <=> CO2 + 2 Ammonia (R00131, EC 3.5.1.5). Catalysed by urease subunit alpha: ureC (RHM62_06865); urease subunit beta: RHM62_06870; urease subunit gamma: RHM62_06875.
Urea => Urea-1-carboxylate. ATP + Urea + HCO3- <=> ADP + Orthophosphate + Urea-1-carboxylate (R00774, EC 6.3.4.6). Catalysed by urea/guanidine carboxylase: uca (RHM62_16980).
Urea-1-carboxylate => CO2. Urea-1-carboxylate + H2O <=> 2 CO2 + 2 Ammonia (R00005, EC 3.5.1.54). Catalysed by allophanate hydrolase: atzF (RHM62_16970).
Urea => HCO3-. Urea + 2 H2O <=> HCO3- + 2 Ammonia (R13420, EC 3.5.1.5). Catalysed by urease subunit alpha: ureC; urease subunit beta: RHM62_06870; urease subunit gamma: RHM62_06875.
ATP + Guanidine + HCO3- <=> ADP + Orthophosphate + Carboxyguanidine (R13626, EC 6.3.4.26). Catalysed by urea/guanidine carboxylase: uca.
Carboxyguanidine + H2O <=> Urea-1-carboxylate + Ammonia (R13628, EC 3.5.1.140). Catalysed by carboxyguanidine deiminase: RHM62_16990; carboxyguanidine deiminase: RHM62_16985.

Name of this pathway: Atrazine degradation - Actimicrobium sp. CCC2.4
KEGG pathway actb00791
Class: Metabolism > Xenobiotics biodegradation and metabolism
